# Staphylococcus saprophyticus DRD-71

Carbohydrate-active enzymes of this genome, by CAZy family (locus or protein name [GenBank protein]).
Taxonomy ID: 29385
Lineage: cellular organisms; Bacteria; Bacillati; Bacillota; Bacilli; Caryophanales; Staphylococcaceae; Staphylococcus
Glycoside Hydrolases (GH) in 17 proteins; GlycosylTransferases (GT) in 23 proteins; Carbohydrate Esterases (CE) in 1 proteins; Carbohydrate-Binding Modules (CBM) in 5 proteins

GH1
  RCG45_10795 (fragment) [WMM15203.1]
  RCG45_10800 (fragment) [WMM15204.1]
GH2
  RCG45_10945 (fragment) [WMM15226.1]
  RCG45_10910 [WMM15219.1]
  RCG45_10940 (fragment) [WMM15225.1]
GH13
  RCG45_12465 (TreC) [WMM15498.1]
  RCG45_04400 [WMM16383.1]
GH25
  RCG45_12035 [WMM15420.1]
GH32
  RCG45_07370 [WMM14563.1]
GH73
  RCG45_02520 [WMM16019.1]
  RCG45_03130 [WMM16138.1]
  RCG45_08560 [WMM14787.1]
GH170
  RCG45_08600 [WMM14794.1]
GHnc
  RCG45_07630 [WMM14611.1]
  RCG45_09150 [WMM14898.1]
  RCG45_09955 [WMM15047.1]
  RCG45_06320 [WMM14391.1]
GT1
  RCG45_11575 [WMM15336.1]
GT2
  RCG45_10475 [WMM15143.1]
  RCG45_11255 [WMM15280.1]
  RCG45_11115 [WMM15259.1]
  RCG45_09755 [WMM15010.1]
  RCG45_06135 [WMM16719.1]
  RCG45_00800 [WMM15686.1]
  RCG45_01125 [WMM15750.1]
  RCG45_10895 [WMM15218.1]
  RCG45_11065 [WMM15249.1]
GT4
  RCG45_04600 (BshA) [WMM16422.1]
  RCG45_10880 (GtfA) [WMM15215.1]
  RCG45_11210 [WMM15274.1]
  RCG45_08885 [WMM14848.1]
  RCG45_11285 [WMM15285.1]
GT8
  RCG45_10875 (GtfB) [WMM15214.1]
GT26
  RCG45_00780 (TarA) [WMM15682.1]
GT28
  RCG45_02380 [WMM15995.1]
  RCG45_04780 [WMM16456.1]
GT51
  RCG45_03335 [WMM16179.1]
  RCG45_06965 (SgtB) [WMM14485.1]
  RCG45_04640 [WMM16430.1]
GT119
  RCG45_07575 [WMM14600.1]
CE9
  RCG45_01110 (NagA) [WMM15747.1]
CBM50
  RCG45_04500 (EbpS) [WMM16402.1]
CBM50+CBM50
  RCG45_00905 [WMM15707.1]
  RCG45_01375 [WMM15799.1]
CBM50+CBM50+CBM50
  RCG45_12410 [WMM15488.1]
  RCG45_12120 [WMM15437.1]